Organism: Streptomyces alkaliterrae. Proteins placed by automatic annotation (unreviewed entries).

Sub-pathway: UMP from uracil
Step 1 of 1: uracil phosphoribosyltransferase (EC 2.4.2.9). Genes: upp (FNX44_021735, A0A5P0YVX3)
  UMP + diphosphate = 5-phospho-alpha-D-ribose 1-diphosphate + uracil [RHEA:13017]

Pathway: UMP biosynthesis via salvage pathway (pyrimidine metabolism) in Streptomyces alkaliterrae.
